Bifidobacterium [indicum] DSM 20214 = LMG 11587

Carbohydrate-active enzymes of this genome, by CAZy family (locus or protein name [GenBank protein]).
Taxonomy ID: 1341694
Lineage: cellular organisms; Bacteria; Bacillati; Actinomycetota; Actinomycetes; Bifidobacteriales; Bifidobacteriaceae; Bifidobacterium; Bifidobacterium coryneforme; Bifidobacterium [indicum] DSM 20214 = LMG 11587
Glycoside Hydrolases (GH) in 26 proteins; GlycosylTransferases (GT) in 19 proteins; Carbohydrate Esterases (CE) in 1 proteins; Carbohydrate-Binding Modules (CBM) in 2 proteins

GH1 (1): BINDI_0100 [AIC91386.1]
GH3 (4): BINDI_1380 [AIC91283.1]; BINDI_1381 [AIC91284.1]; BINDI_0334 [AIC91616.1]; BINDI_0845 [AIC92114.1]
GH13 (2): BINDI_0070 [AIC91356.1]; BINDI_0090 [AIC91376.1]
GH25+CBM13+CBM13 (1): BINDI_0153 [AIC91439.1]
GH30 (3): BINDI_0332 [AIC91614.1]; BINDI_1135 [AIC92397.1]; BINDI_1136 [AIC92398.1]
GH31 (1): BINDI_0807 [AIC92078.1]
GH32 (2): BINDI_0086 [AIC91372.1]; BINDI_0361 [AIC91643.1]
GH36 (2): BINDI_0029 [AIC91315.1]; BINDI_0028 [AIC91314.1]
GH42 (2): BINDI_0333 [AIC91615.1]; BINDI_0968 [AIC92232.1]
GH43 (3): BINDI_0107 [AIC91393.1]; BINDI_0115 [AIC91401.1]; BINDI_0314 [AIC91598.1]
GH65 (1): BINDI_0106 [AIC91392.1]
GH78 (1): BINDI_1140 [AIC92402.1]
GH136+CBMnc (1): BINDI_0074 [AIC91360.1]
GH172 (1): BINDI_0214 [AIC91499.1]
GHnc (1): BINDI_0261 [AIC91546.1]
GT2 (8): BINDI_1009 [AIC92272.1]; BINDI_0154 [AIC91440.1]; BINDI_0164 [AIC91450.1]; BINDI_0276 [AIC91561.1]; BINDI_0851 [AIC92120.1]; BINDI_1011 [AIC92274.1]; BINDI_1378 [AIC91281.1]; BINDI_0162 [AIC91448.1]
GT2+GT2 (1): BINDI_0163 [AIC91449.1]
GT4 (2): BINDI_0623 [AIC91899.1]; BINDI_0767 [AIC92039.1]
GT20 (1): BINDI_0071 [AIC91357.1]
GT28 (1): BINDI_0401 [AIC91682.1]
GT39 (1): BINDI_0101 [AIC91387.1]
GT51 (2): BINDI_0274 [AIC91559.1]; BINDI_1250 [AIC92505.1]
GT119 (2): BINDI_0400 [AIC91681.1]; BINDI_0043 [AIC91329.1]
GTnc (1): BINDI_0749 [AIC92021.1]
CE4 (1): BINDI_0135 [AIC91421.1]